Pathway: Fatty acid biosynthesis - Petromyzon marinus (sea lamprey)
KEGG pathway pmrn00061
Organism: Petromyzon marinus (sea lamprey) (Eukaryotes > Animals > other Vertebrates > Jawless fishes)
Genes are placed on KEGG's reference pathway by orthology. The organism may not use every step.
Class: Metabolism > Lipid metabolism

Fatty acid biosynthesis, elongation (module M00083, complete in this genome):
1. Acetyl-[acyl-carrier protein] + Malonyl-[acyl-carrier protein] => Acetoacetyl-[acp]. Acetyl-[acyl-carrier protein] + Malonyl-[acyl-carrier protein] <=> Acetoacetyl-[acp] + CO2 + Acyl-carrier protein (R04355, EC 2.3.1.179, 2.3.1.85). Catalysed by fatty acid synthase, animal type: FASN (116949513); 3-oxoacyl-[acyl-carrier-protein] synthase II: OXSM (116954768).
2. Acetoacetyl-[acp] <=> (3R)-3-Hydroxybutanoyl-[acyl-carrier protein]. (3R)-3-Hydroxybutanoyl-[acyl-carrier protein] + NADP+ <=> Acetoacetyl-[acp] + NADPH + H+ (R04533, EC 2.3.1.85). Catalysed by fatty acid synthase, animal type: FASN.
3. (3R)-3-Hydroxybutanoyl-[acyl-carrier protein] <=> But-2-enoyl-[acyl-carrier protein]. (3R)-3-Hydroxybutanoyl-[acyl-carrier protein] <=> But-2-enoyl-[acyl-carrier protein] + H2O (R04428, EC 2.3.1.85, 4.2.1.-). Catalysed by fatty acid synthase, animal type: FASN; 3-hydroxyacyl-thioester dehydratase, animal type: 116952345.
4. But-2-enoyl-[acyl-carrier protein] <=> Butyryl-[acp]. Butyryl-[acp] + NADP+ <=> But-2-enoyl-[acyl-carrier protein] + NADPH + H+ (R04430, EC 2.3.1.85, 1.3.1.-). Catalysed by fatty acid synthase, animal type: FASN; mitochondrial enoyl-[acyl-carrier protein] reductase / trans-2-enoyl-CoA reductase: MECR (116938974), 116953000.
5. Butyryl-[acp] + Malonyl-[acyl-carrier protein] => 3-Oxohexanoyl-[acp]. Butyryl-[acp] + Malonyl-[acyl-carrier protein] <=> 3-Oxohexanoyl-[acp] + CO2 + Acyl-carrier protein (R04952, EC 2.3.1.179, 2.3.1.85). Catalysed by fatty acid synthase, animal type: FASN; 3-oxoacyl-[acyl-carrier-protein] synthase II: OXSM.
6. 3-Oxohexanoyl-[acp] <=> (3R)-3-Hydroxyhexanoyl-[acyl-carrier protein]. (3R)-3-Hydroxyhexanoyl-[acyl-carrier protein] + NADP+ <=> 3-Oxohexanoyl-[acp] + NADPH + H+ (R04953, EC 2.3.1.85). Catalysed by fatty acid synthase, animal type: FASN.
7. (3R)-3-Hydroxyhexanoyl-[acyl-carrier protein] <=> trans-Hex-2-enoyl-[acp]. (3R)-3-Hydroxyhexanoyl-[acyl-carrier protein] <=> trans-Hex-2-enoyl-[acp] + H2O (R04954, EC 2.3.1.85, 4.2.1.-). Catalysed by fatty acid synthase, animal type: FASN; 3-hydroxyacyl-thioester dehydratase, animal type: 116952345.
8. trans-Hex-2-enoyl-[acp] <=> Hexanoyl-[acp]. Hexanoyl-[acp] + NADP+ <=> trans-Hex-2-enoyl-[acp] + NADPH + H+ (R04956, EC 2.3.1.85, 1.3.1.-). Catalysed by fatty acid synthase, animal type: FASN; mitochondrial enoyl-[acyl-carrier protein] reductase / trans-2-enoyl-CoA reductase: MECR, 116953000.
9. Hexanoyl-[acp] + Malonyl-[acyl-carrier protein] => 3-Oxooctanoyl-[acp]. Hexanoyl-[acp] + Malonyl-[acyl-carrier protein] <=> 3-Oxooctanoyl-[acp] + CO2 + Acyl-carrier protein (R04957, EC 2.3.1.179, 2.3.1.85). Catalysed by fatty acid synthase, animal type: FASN; 3-oxoacyl-[acyl-carrier-protein] synthase II: OXSM.
10. 3-Oxooctanoyl-[acp] <=> (3R)-3-Hydroxyoctanoyl-[acyl-carrier protein]. (3R)-3-Hydroxyoctanoyl-[acyl-carrier protein] + NADP+ <=> 3-Oxooctanoyl-[acp] + NADPH + H+ (R04536, EC 2.3.1.85). Catalysed by fatty acid synthase, animal type: FASN.
11. (3R)-3-Hydroxyoctanoyl-[acyl-carrier protein] <=> trans-Oct-2-enoyl-[acp]. (3R)-3-Hydroxyoctanoyl-[acyl-carrier protein] <=> trans-Oct-2-enoyl-[acp] + H2O (R04537, EC 2.3.1.85, 4.2.1.-). Catalysed by fatty acid synthase, animal type: FASN; 3-hydroxyacyl-thioester dehydratase, animal type: 116952345.
12. trans-Oct-2-enoyl-[acp] <=> Octanoyl-[acp]. Octanoyl-[acp] + NADP+ <=> trans-Oct-2-enoyl-[acp] + NADPH + H+ (R04959, EC 2.3.1.85, 1.3.1.-). Catalysed by fatty acid synthase, animal type: FASN; mitochondrial enoyl-[acyl-carrier protein] reductase / trans-2-enoyl-CoA reductase: MECR, 116953000.
13. Octanoyl-[acp] + Malonyl-[acyl-carrier protein] => 3-Oxodecanoyl-[acp]. Octanoyl-[acp] + Malonyl-[acyl-carrier protein] <=> 3-Oxodecanoyl-[acp] + CO2 + Acyl-carrier protein (R04960, EC 2.3.1.179, 2.3.1.85). Catalysed by fatty acid synthase, animal type: FASN; 3-oxoacyl-[acyl-carrier-protein] synthase II: OXSM.
14. 3-Oxodecanoyl-[acp] <=> (3R)-3-Hydroxydecanoyl-[acyl-carrier protein]. (3R)-3-Hydroxydecanoyl-[acyl-carrier protein] + NADP+ <=> 3-Oxodecanoyl-[acp] + NADPH (R04534, EC 2.3.1.85). Catalysed by fatty acid synthase, animal type: FASN.
15. (3R)-3-Hydroxydecanoyl-[acyl-carrier protein] <=> trans-Dec-2-enoyl-[acp]. (3R)-3-Hydroxydecanoyl-[acyl-carrier protein] <=> trans-Dec-2-enoyl-[acp] + H2O (R04535, EC 2.3.1.85, 4.2.1.-). Catalysed by fatty acid synthase, animal type: FASN; 3-hydroxyacyl-thioester dehydratase, animal type: 116952345.
16. trans-Dec-2-enoyl-[acp] <=> Decanoyl-[acp]. Decanoyl-[acp] + NADP+ <=> trans-Dec-2-enoyl-[acp] + NADPH + H+ (R04962, EC 2.3.1.85, 1.3.1.-). Catalysed by fatty acid synthase, animal type: FASN; mitochondrial enoyl-[acyl-carrier protein] reductase / trans-2-enoyl-CoA reductase: MECR, 116953000.
17. Decanoyl-[acp] + Malonyl-[acyl-carrier protein] => 3-Oxododecanoyl-[acp]. Decanoyl-[acp] + Malonyl-[acyl-carrier protein] <=> 3-Oxododecanoyl-[acp] + CO2 + Acyl-carrier protein (R04963, EC 2.3.1.179, 2.3.1.85). Catalysed by fatty acid synthase, animal type: FASN; 3-oxoacyl-[acyl-carrier-protein] synthase II: OXSM.
18. 3-Oxododecanoyl-[acp] <=> (3R)-3-Hydroxydodecanoyl-[acyl-carrier protein]. (3R)-3-Hydroxydodecanoyl-[acyl-carrier protein] + NADP+ <=> 3-Oxododecanoyl-[acp] + NADPH + H+ (R04964, EC 2.3.1.85). Catalysed by fatty acid synthase, animal type: FASN.
19. (3R)-3-Hydroxydodecanoyl-[acyl-carrier protein] <=> trans-Dodec-2-enoyl-[acp]. (3R)-3-Hydroxydodecanoyl-[acyl-carrier protein] <=> trans-Dodec-2-enoyl-[acp] + H2O (R04965, EC 2.3.1.85, 4.2.1.-). Catalysed by fatty acid synthase, animal type: FASN; 3-hydroxyacyl-thioester dehydratase, animal type: 116952345.
20. trans-Dodec-2-enoyl-[acp] <=> Dodecanoyl-[acyl-carrier protein]. Dodecanoyl-[acyl-carrier protein] + NADP+ <=> trans-Dodec-2-enoyl-[acp] + NADPH + H+ (R04725, EC 2.3.1.85, 1.3.1.-). Catalysed by fatty acid synthase, animal type: FASN; mitochondrial enoyl-[acyl-carrier protein] reductase / trans-2-enoyl-CoA reductase: MECR, 116953000.
21. Dodecanoyl-[acyl-carrier protein] + Malonyl-[acyl-carrier protein] => 3-Oxotetradecanoyl-[acp]. Dodecanoyl-[acyl-carrier protein] + Malonyl-[acyl-carrier protein] <=> 3-Oxotetradecanoyl-[acp] + CO2 + Acyl-carrier protein (R04726, EC 2.3.1.179, 2.3.1.85). Catalysed by fatty acid synthase, animal type: FASN; 3-oxoacyl-[acyl-carrier-protein] synthase II: OXSM.
22. 3-Oxotetradecanoyl-[acp] <=> (3R)-3-Hydroxytetradecanoyl-[acyl-carrier protein]. (3R)-3-Hydroxytetradecanoyl-[acyl-carrier protein] + NADP+ <=> 3-Oxotetradecanoyl-[acp] + NADPH + H+ (R04566, EC 2.3.1.85). Catalysed by fatty acid synthase, animal type: FASN.
23. (3R)-3-Hydroxytetradecanoyl-[acyl-carrier protein] <=> trans-Tetradec-2-enoyl-[acp]. (3R)-3-Hydroxytetradecanoyl-[acyl-carrier protein] <=> trans-Tetradec-2-enoyl-[acp] + H2O (R04568, EC 2.3.1.85, 4.2.1.-). Catalysed by fatty acid synthase, animal type: FASN; 3-hydroxyacyl-thioester dehydratase, animal type: 116952345.
24. trans-Tetradec-2-enoyl-[acp] <=> Tetradecanoyl-[acp]. Tetradecanoyl-[acp] + NADP+ <=> trans-Tetradec-2-enoyl-[acp] + NADPH + H+ (R04967, EC 2.3.1.85, 1.3.1.-). Catalysed by fatty acid synthase, animal type: FASN; mitochondrial enoyl-[acyl-carrier protein] reductase / trans-2-enoyl-CoA reductase: MECR, 116953000.
25. Tetradecanoyl-[acp] + Malonyl-[acyl-carrier protein] => 3-Oxohexadecanoyl-[acp]. Tetradecanoyl-[acp] + Malonyl-[acyl-carrier protein] <=> 3-Oxohexadecanoyl-[acp] + CO2 + Acyl-carrier protein (R04968, EC 2.3.1.179, 2.3.1.85). Catalysed by fatty acid synthase, animal type: FASN; 3-oxoacyl-[acyl-carrier-protein] synthase II: OXSM.
26. 3-Oxohexadecanoyl-[acp] <=> (3R)-3-Hydroxypalmitoyl-[acyl-carrier protein]. (3R)-3-Hydroxypalmitoyl-[acyl-carrier protein] + NADP+ <=> 3-Oxohexadecanoyl-[acp] + NADPH + H+ (R04543, EC 2.3.1.85). Catalysed by fatty acid synthase, animal type: FASN.
27. (3R)-3-Hydroxypalmitoyl-[acyl-carrier protein] <=> trans-Hexadec-2-enoyl-[acp]. (3R)-3-Hydroxypalmitoyl-[acyl-carrier protein] <=> trans-Hexadec-2-enoyl-[acp] + H2O (R04544, EC 2.3.1.85, 4.2.1.-). Catalysed by fatty acid synthase, animal type: FASN; 3-hydroxyacyl-thioester dehydratase, animal type: 116952345.
28. trans-Hexadec-2-enoyl-[acp] <=> Hexadecanoyl-[acp]. Hexadecanoyl-[acp] + NADP+ <=> trans-Hexadec-2-enoyl-[acp] + NADPH + H+ (R04970, EC 2.3.1.85, 1.3.1.-). Catalysed by fatty acid synthase, animal type: FASN; mitochondrial enoyl-[acyl-carrier protein] reductase / trans-2-enoyl-CoA reductase: MECR, 116953000.

Fatty acid biosynthesis, initiation (module M00082, complete in this genome):
1. Acetyl-CoA <=> Malonyl-CoA. ATP + Acetyl-CoA + HCO3- <=> ADP + Orthophosphate + Malonyl-CoA (R00742, EC 6.4.1.2). Catalysed by acetyl-CoA carboxylase / biotin carboxylase 1: 116939092, ACACA (116950175).
2. Malonyl-CoA => Malonyl-[acyl-carrier protein]. Malonyl-CoA + Acyl-carrier protein <=> CoA + Malonyl-[acyl-carrier protein] (R01626, EC 2.3.1.39, 2.3.1.85). Catalysed by [acyl-carrier-protein] S-malonyltransferase: MCAT (116956396); fatty acid synthase, animal type: FASN.
3. From the substrate of step 1: Acetyl-CoA => Acetyl-[acyl-carrier protein]. Acetyl-CoA + Acyl-carrier protein <=> CoA + Acetyl-[acyl-carrier protein] (R01624, EC 2.3.1.85). Catalysed by fatty acid synthase, animal type: FASN.
4. Acetyl-[acyl-carrier protein] + Malonyl-[acyl-carrier protein] => Acetoacetyl-[acp]. Reaction R04355 (FASN, OXSM), as in step 1 of module M00083.

Further reactions:
Hexadecanoic acid => Palmitoyl-CoA. ATP + Hexadecanoic acid + CoA <=> AMP + Palmitoyl-CoA + Diphosphate (R01280, EC 6.2.1.3). Catalysed by long-chain-fatty-acid---CoA ligase: ACSL1 (116940276), 116951088, 116954528, 116956244, 116958046; long-chain-fatty-acid---CoA ligase: 116941935, 116953539.
Acyl-[acyl-carrier protein] + Malonyl-[acyl-carrier protein] => 3-Oxoacyl-[acyl-carrier protein]. Acyl-[acyl-carrier protein] + Malonyl-[acyl-carrier protein] <=> 3-Oxoacyl-[acyl-carrier protein] + CO2 + Acyl-carrier protein (R02768, EC 2.3.1.179). Catalysed by 3-oxoacyl-[acyl-carrier-protein] synthase II: OXSM.
(3R)-3-Hydroxyacyl-[acyl-carrier protein] <=> trans-2,3-Dehydroacyl-[acyl-carrier protein]. (3R)-3-Hydroxyacyl-[acyl-carrier protein] <=> trans-2,3-Dehydroacyl-[acyl-carrier protein] + H2O (R10208, EC 4.2.1.-). Catalysed by 3-hydroxyacyl-thioester dehydratase, animal type: 116952345.
trans-2,3-Dehydroacyl-[acyl-carrier protein] <=> Acyl-[acyl-carrier protein]. Acyl-[acyl-carrier protein] + NADP+ <=> trans-2,3-Dehydroacyl-[acyl-carrier protein] + NADPH + H+ (R01404, EC 1.3.1.-). Catalysed by fatty acid synthase, animal type: FASN; mitochondrial enoyl-[acyl-carrier protein] reductase / trans-2-enoyl-CoA reductase: MECR, 116953000.
Hexadecanoyl-[acp] + Malonyl-[acyl-carrier protein] => 3-Oxostearoyl-[acp]. Hexadecanoyl-[acp] + Malonyl-[acyl-carrier protein] <=> 3-Oxostearoyl-[acp] + Acyl-carrier protein + CO2 (R07762, EC 2.3.1.179). Catalysed by 3-oxoacyl-[acyl-carrier-protein] synthase II: OXSM.
Tetradecanoyl-[acp] => Tetradecanoic acid. Tetradecanoyl-[acp] + H2O <=> Acyl-carrier protein + Tetradecanoic acid (R08159, EC 3.1.2.14). Catalysed by fatty acid synthase, animal type: FASN.
Hexadecanoyl-[acp] => Hexadecanoic acid. Hexadecanoyl-[acp] + H2O <=> Acyl-carrier protein + Hexadecanoic acid (R01706, EC 2.3.1.85). Catalysed by fatty acid synthase, animal type: FASN.
Malonyl-CoA + Acetyl-CoA => Long-chain fatty acid. Acetyl-CoA + n Malonyl-CoA + 2n NADPH + 2n H+ <=> Long-chain fatty acid + n CO2 + 2n NADP+ + (n+1) CoA + n H2O (R05188, EC 2.3.1.85). Catalysed by fatty acid synthase, animal type: FASN.
Long-chain fatty acid => Long-chain acyl-CoA. ATP + Long-chain fatty acid + CoA <=> AMP + Diphosphate + Long-chain acyl-CoA (R00390, EC 6.2.1.3). Catalysed by long-chain-fatty-acid---CoA ligase: ACSL1, 116951088, 116954528, 116956244, 116958046; long-chain-fatty-acid---CoA ligase: 116941935, 116953539.
Malonate => Malonyl-CoA. ATP + Malonate + CoA <=> AMP + Diphosphate + Malonyl-CoA (R12300, EC 6.2.1.76, 6.2.1.-). Catalysed by malonyl-CoA/methylmalonyl-CoA synthetase: 116956060.

Other genes on the map:
HSD17B8 (116955396): estradiol 17-beta-dehydrogenase 8 [K13370; EC 1.1.1.62, 1.1.1.239]

Modules complete in this genome:
beta-Oxidation, acyl-CoA synthesis (M00086)
Fatty acid biosynthesis, initiation (M00082)
Fatty acid biosynthesis, elongation (M00083)
